Nitrate reduction (assimilation) in Lachnellula subtilissima

Class: Nitrogen metabolism. Proteins placed by automatic annotation (unreviewed entries).

Member: nitrite reductase [NAD(P)H] (EC 1.7.1.4); nitrite reductase (NADH) (EC 1.7.1.15). Genes: niiA (LSUB1_G003749, A0A8H8UCW8)
  NH4(+) + 3 NAD(+) + 2 H2O = nitrite + 3 NADH + 5 H(+) [RHEA:24628]
  NH4(+) + 3 NADP(+) + 2 H2O = nitrite + 3 NADPH + 5 H(+) [RHEA:24632]
